Acarbose and validamycin biosynthesis - Candidatus Azobacteroides pseudotrichonymphae
KEGG pathway aps00525
Organism: Candidatus Azobacteroides pseudotrichonymphae (Prokaryotes > Bacteria > Bacteroidota > Azobacteroides)
Genes are placed on KEGG's reference pathway by orthology. The organism may not use every step.
Class: Metabolism > Biosynthesis of other secondary metabolites

Reactions:
* D-Glucose 1-phosphate => dTDP-glucose. dTTP + D-Glucose 1-phosphate <=> Diphosphate + dTDP-glucose (R02328, EC 2.7.7.24). Catalysed by glucose-1-phosphate thymidylyltransferase: CFPG_461.
* dTDP-glucose => dTDP-4-oxo-6-deoxy-D-glucose. dTDP-glucose <=> dTDP-4-oxo-6-deoxy-D-glucose + H2O (R06513, EC 4.2.1.46). Catalysed by dTDP-glucose 4,6-dehydratase: CFPG_462.
